Organism: Miscanthus sinensis
Source: MapMan bin assignment (PLAZA 5.0)

Genes assigned to this bin (2):
- Misin08G327700
- Misin07G538000

MapMan bin: RNA processing > RNA surveillance > exosome complex > EXO9 core complex > component CSL4
Identifier: 16.4.1.1.8
Parent bin: RNA processing > RNA surveillance > exosome complex > EXO9 core complex
